Regulon: Dca39736 targets (part 1 of 2)
Species: Dianthus caryophyllus
Database: PlantRegMap
Method: promoter scan with the factor's binding motif, no further support

Genes with the motif in their promoter (4181):
Dca10007, Dca10031, Dca10046, Dca10051, Dca10071, Dca10073, Dca10081, Dca1009, Dca10090, Dca10108, Dca1013, Dca10135, Dca10170, Dca10195, Dca10227, Dca10256, Dca10272, Dca10295, Dca10310, Dca10311, Dca10312, Dca10313, Dca10345, Dca10349, Dca10368,
Dca10373, Dca10375, Dca10387, Dca10388, Dca10400, Dca10412, Dca10414, Dca10418, Dca10465, Dca10470, Dca10488, Dca10490, Dca105, Dca10506, Dca10515, Dca10520, Dca10536, Dca10560, Dca10563, Dca10577, Dca10589, Dca10594, Dca10604, Dca1064, Dca10656,
Dca10664, Dca10665, Dca10768, Dca10784, Dca10812, Dca10817, Dca10839, Dca10852, Dca10864, Dca10867, Dca10880, Dca10881, Dca1090, Dca10923, Dca10946, Dca10947, Dca10949, Dca10953, Dca10971, Dca10978, Dca10987, Dca11015, Dca11023, Dca11036, Dca11042,
Dca11043, Dca11073, Dca11091, Dca11110, Dca11143, Dca11156, Dca11157, Dca11168, Dca11195, Dca11196, Dca11208, Dca11222, Dca11243, Dca11247, Dca11248, Dca11264, Dca11269, Dca11273, Dca11294, Dca11295, Dca11308, Dca11309, Dca11310, Dca11341, Dca1136,
Dca11381, Dca114, Dca11429, Dca1143, Dca11435, Dca11456, Dca11461, Dca11485, Dca11488, Dca115, Dca11520, Dca11538, Dca11543, Dca11547, Dca11558, Dca11565, Dca11566, Dca11592, Dca11596, Dca1160, Dca11612, Dca11614, Dca11615, Dca11617, Dca11618,
Dca11632, Dca11666, Dca11675, Dca11715, Dca11727, Dca11739, Dca11760, Dca11763, Dca1178, Dca1179, Dca118, Dca11810, Dca1182, Dca11835, Dca11861, Dca11870, Dca11879, Dca11940, Dca11942, Dca11952, Dca11964, Dca1198, Dca11993, Dca11999, Dca120,
Dca12004, Dca12015, Dca12019, Dca12061, Dca12074, Dca12076, Dca12096, Dca12104, Dca12108, Dca12111, Dca12112, Dca12143, Dca12153, Dca12171, Dca12189, Dca12192, Dca12207, Dca12212, Dca12213, Dca12217, Dca12244, Dca12245, Dca12251, Dca12269, Dca12272,
Dca12296, Dca12328, Dca1233, Dca12362, Dca12364, Dca12388, Dca12397, Dca12402, Dca12416, Dca12423, Dca12439, Dca12442, Dca12448, Dca12452, Dca12453, Dca12475, Dca12480, Dca12481, Dca12490, Dca12491, Dca12498, Dca12511, Dca12514, Dca12528, Dca12529,
Dca12531, Dca12535, Dca12537, Dca12565, Dca12567, Dca12585, Dca126, Dca12601, Dca12607, Dca12608, Dca12609, Dca12616, Dca12618, Dca127, Dca12705, Dca12706, Dca12710, Dca1273, Dca12737, Dca12770, Dca12780, Dca12781, Dca12801, Dca12802, Dca12807,
Dca12811, Dca12822, Dca12849, Dca12874, Dca12887, Dca1289, Dca12891, Dca12893, Dca12910, Dca1292, Dca12921, Dca12936, Dca12976, Dca12982, Dca12986, Dca13002, Dca13054, Dca13062, Dca13093, Dca1310, Dca13101, Dca13139, Dca13153, Dca13160, Dca13177,
Dca13180, Dca13185, Dca13188, Dca13191, Dca13195, Dca13197, Dca13257, Dca13292, Dca13338, Dca13339, Dca13341, Dca13343, Dca13344, Dca13345, Dca13348, Dca13373, Dca13374, Dca13410, Dca13416, Dca13425, Dca1345, Dca13459, Dca13498, Dca13503, Dca13506,
Dca13507, Dca13510, Dca13516, Dca13525, Dca13537, Dca13546, Dca13548, Dca13549, Dca13568, Dca13571, Dca13578, Dca13586, Dca13593, Dca13601, Dca13670, Dca13692, Dca13742, Dca13772, Dca13837, Dca13854, Dca13856, Dca13857, Dca13858, Dca13860, Dca13862,
Dca1388, Dca13882, Dca13897, Dca1390, Dca13900, Dca1391, Dca13920, Dca1395, Dca1397, Dca1398, Dca13987, Dca13997, Dca13998, Dca14010, Dca14016, Dca14017, Dca14020, Dca14039, Dca14057, Dca14064, Dca14070, Dca14099, Dca141, Dca14108, Dca14146,
Dca14149, Dca14153, Dca14159, Dca14170, Dca14173, Dca14175, Dca1419, Dca14193, Dca14207, Dca14209, Dca14229, Dca14230, Dca14251, Dca14254, Dca14258, Dca14284, Dca14301, Dca14302, Dca14312, Dca14325, Dca14338, Dca14346, Dca14348, Dca14356, Dca14363,
Dca14368, Dca14377, Dca1439, Dca14398, Dca14427, Dca14435, Dca14462, Dca14503, Dca14508, Dca14521, Dca1453, Dca14542, Dca14576, Dca14580, Dca14581, Dca14582, Dca14633, Dca14638, Dca1464, Dca14644, Dca14677, Dca14689, Dca14690, Dca14706, Dca14707,
Dca14709, Dca1475, Dca14778, Dca14823, Dca1486, Dca14864, Dca14880, Dca14905, Dca14927, Dca14931, Dca14941, Dca14946, Dca14953, Dca14970, Dca14971, Dca14979, Dca14989, Dca14998, Dca15004, Dca1502, Dca15064, Dca15065, Dca15066, Dca15112, Dca15125,
Dca15131, Dca15145, Dca15162, Dca15181, Dca1520, Dca15204, Dca15205, Dca15212, Dca15214, Dca15243, Dca15265, Dca15324, Dca15325, Dca15362, Dca15368, Dca15384, Dca15399, Dca15433, Dca15447, Dca15455, Dca15482, Dca15485, Dca15487, Dca15489, Dca15490,
Dca15499, Dca15503, Dca15543, Dca15546, Dca1556, Dca15566, Dca15568, Dca15587, Dca15609, Dca15611, Dca15621, Dca15624, Dca15626, Dca15637, Dca15638, Dca15640, Dca15669, Dca15716, Dca15729, Dca15731, Dca15744, Dca1576, Dca15806, Dca15807, Dca15809,
Dca15810, Dca15829, Dca15833, Dca15850, Dca15863, Dca15872, Dca15907, Dca15922, Dca15937, Dca15969, Dca16002, Dca16004, Dca16018, Dca16036, Dca16046, Dca16047, Dca16049, Dca1605, Dca16054, Dca16079, Dca16194, Dca16199, Dca16210, Dca16212, Dca16220,
Dca16245, Dca16254, Dca16257, Dca16258, Dca16266, Dca16271, Dca16301, Dca16323, Dca16332, Dca16336, Dca16340, Dca16342, Dca1635, Dca16368, Dca16382, Dca16390, Dca16393, Dca16417, Dca16445, Dca16452, Dca16470, Dca1649, Dca16490, Dca16492, Dca165,
Dca16502, Dca16513, Dca16520, Dca16524, Dca16537, Dca16539, Dca16548, Dca16564, Dca16570, Dca16575, Dca16602, Dca1664, Dca1670, Dca16703, Dca16712, Dca16719, Dca1673, Dca16733, Dca16742, Dca16753, Dca16765, Dca16781, Dca16795, Dca16796, Dca16808,
Dca16847, Dca16853, Dca16864, Dca16871, Dca16876, Dca16877, Dca16886, Dca16936, Dca16955, Dca16956, Dca16985, Dca17021, Dca17023, Dca17026, Dca17051, Dca17055, Dca17061, Dca17065, Dca17073, Dca17113, Dca17134, Dca17159, Dca1717, Dca17171, Dca17217,
Dca17225, Dca17257, Dca17259, Dca17302, Dca1731, Dca17313, Dca17347, Dca17349, Dca17374, Dca17376, Dca17380, Dca17386, Dca17389, Dca17429, Dca17431, Dca17437, Dca17449, Dca17495, Dca17510, Dca17513, Dca17515, Dca17532, Dca1754, Dca17561, Dca17572,
Dca17589, Dca17591, Dca17592, Dca17597, Dca176, Dca17606, Dca17614, Dca17652, Dca17659, Dca1768, Dca17682, Dca17686, Dca17707, Dca17715, Dca17733, Dca17751, Dca17784, Dca17790, Dca17796, Dca17803, Dca17818, Dca17827, Dca17830, Dca17839, Dca17845,
Dca17867, Dca17875, Dca17887, Dca17893, Dca17915, Dca17924, Dca17954, Dca17964, Dca1797, Dca17992, Dca17996, Dca18005, Dca18032, Dca18083, Dca18087, Dca18093, Dca18100, Dca18136, Dca1814, Dca18153, Dca18178, Dca18223, Dca18266, Dca18294, Dca18321,
Dca18344, Dca18355, Dca18359, Dca18364, Dca18374, Dca18398, Dca18418, Dca18425, Dca18428, Dca18445, Dca18506, Dca18519, Dca18522, Dca18543, Dca1856, Dca18590, Dca18592, Dca18648, Dca18663, Dca18685, Dca187, Dca18710, Dca18744, Dca18769, Dca18780,
Dca18781, Dca18783, Dca1880, Dca18809, Dca18814, Dca18816, Dca18817, Dca18818, Dca18819, Dca18825, Dca18845, Dca1891, Dca18913, Dca18914, Dca18959, Dca18961, Dca18986, Dca19029, Dca19048, Dca19057, Dca1906, Dca19071, Dca19083, Dca19084, Dca19104,
Dca1912, Dca19122, Dca19127, Dca19137, Dca19147, Dca19150, Dca19170, Dca19176, Dca19178, Dca19190, Dca19191, Dca19192, Dca19193, Dca19194, Dca19196, Dca192, Dca19209, Dca19216, Dca19223, Dca19226, Dca19228, Dca19230, Dca19236, Dca19238, Dca19240,
Dca19251, Dca19265, Dca19267, Dca19268, Dca19276, Dca19288, Dca19289, Dca19293, Dca19299, Dca19302, Dca19318, Dca19364, Dca19366, Dca19369, Dca19380, Dca1940, Dca19400, Dca19419, Dca1943, Dca19562, Dca19566, Dca19567, Dca19595, Dca19607, Dca19608,
Dca19618, Dca19621, Dca19627, Dca19660, Dca19665, Dca19674, Dca19698, Dca19729, Dca1974, Dca19746, Dca19769, Dca19776, Dca19786, Dca19789, Dca19790, Dca19793, Dca19797, Dca19798, Dca19809, Dca19813, Dca19816, Dca19818, Dca19820, Dca19829, Dca19853,
Dca19854, Dca19871, Dca1992, Dca19920, Dca19928, Dca19958, Dca19959, Dca19994, Dca20044, Dca2005, Dca20055, Dca20058, Dca20066, Dca20089, Dca20092, Dca20111, Dca20129, Dca20130, Dca20131, Dca20138, Dca20171, Dca20174, Dca20179, Dca20192, Dca2020,
Dca2022, Dca20248, Dca2026, Dca2027, Dca20270, Dca20271, Dca20294, Dca20308, Dca20316, Dca20330, Dca20340, Dca20377, Dca20379, Dca20389, Dca204, Dca20401, Dca20417, Dca20428, Dca20447, Dca2046, Dca20473, Dca20475, Dca20479, Dca20506, Dca20519,
Dca20549, Dca206, Dca20611, Dca20623, Dca2067, Dca20676, Dca207, Dca20707, Dca20714, Dca20716, Dca20729, Dca2073, Dca20739, Dca20741, Dca20761, Dca20788, Dca20799, Dca2084, Dca20852, Dca20874, Dca20875, Dca20882, Dca20883, Dca20884, Dca20885,
Dca20891, Dca20905, Dca20907, Dca20941, Dca20950, Dca20961, Dca21006, Dca21007, Dca21041, Dca21047, Dca21061, Dca21066, Dca21076, Dca21077, Dca21081, Dca21105, Dca21106, Dca21114, Dca21137, Dca21149, Dca21187, Dca21188, Dca21192, Dca21200, Dca21224,
Dca21261, Dca21267, Dca21304, Dca21357, Dca21371, Dca21372, Dca21385, Dca21386, Dca214, Dca21409, Dca21453, Dca21465, Dca21466, Dca21468, Dca21477, Dca21478, Dca21481, Dca21482, Dca21501, Dca21521, Dca21552, Dca21578, Dca21592, Dca21595, Dca21596,
Dca21605, Dca21614, Dca21618, Dca21621, Dca21631, Dca21643, Dca21670, Dca21672, Dca21693, Dca21710, Dca21744, Dca21748, Dca21756, Dca21758, Dca21801, Dca21809, Dca21826, Dca21839, Dca21868, Dca21871, Dca21880, Dca21896, Dca21905, Dca21928, Dca21932,
Dca21959, Dca2199, Dca220, Dca22005, Dca22007, Dca22023, Dca22031, Dca22035, Dca22045, Dca22073, Dca22075, Dca22080, Dca22085, Dca22100, Dca22124, Dca22126, Dca22149, Dca22156, Dca22187, Dca222, Dca22260, Dca2227, Dca22274, Dca22277, Dca22292,
Dca22302, Dca22311, Dca22325, Dca22335, Dca22366, Dca22386, Dca22399, Dca22448, Dca22450, Dca22452, Dca22453, Dca225, Dca22521, Dca22524, Dca22532, Dca22545, Dca22546, Dca22561, Dca22567, Dca22581, Dca22601, Dca22608, Dca22609, Dca2262, Dca22649,
Dca227, Dca22706, Dca22754, Dca22763, Dca22777, Dca22785, Dca22792, Dca22813, Dca22833, Dca22865, Dca22874, Dca22895, Dca22912, Dca22938, Dca22954, Dca22967, Dca22973, Dca22985, Dca22996, Dca23034, Dca23039, Dca23041, Dca23042, Dca23046, Dca23052,
Dca23063, Dca23107, Dca23151, Dca23158, Dca23162, Dca23171, Dca23221, Dca23270, Dca23306, Dca23322, Dca23324, Dca23366, Dca23370, Dca23378, Dca23394, Dca23395, Dca23398, Dca23399, Dca23401, Dca23410, Dca23438, Dca23440, Dca23444, Dca23451, Dca23461,
Dca23464, Dca23505, Dca23515, Dca2352, Dca23529, Dca2355, Dca23550, Dca23558, Dca2356, Dca23562, Dca2359, Dca23621, Dca23666, Dca23673, Dca23683, Dca23710, Dca23720, Dca23721, Dca23728, Dca23730, Dca23738, Dca23770, Dca23817, Dca23821, Dca23833,
Dca23839, Dca23860, Dca23871, Dca2391, Dca23934, Dca23951, Dca23952, Dca24000, Dca24032, Dca24035, Dca24039, Dca2404, Dca24041, Dca24042, Dca24050, Dca24058, Dca24067, Dca24069, Dca24080, Dca24081, Dca24082, Dca24083, Dca24097, Dca24132, Dca24133,
Dca24137, Dca24139, Dca24143, Dca24171, Dca24192, Dca24218, Dca243, Dca24300, Dca24312, Dca2433, Dca24331, Dca24352, Dca24358, Dca24369, Dca24381, Dca24382, Dca244, Dca24438, Dca24451, Dca24456, Dca24465, Dca24480, Dca24493, Dca24495, Dca24496,
Dca24526, Dca24534, Dca2454, Dca24544, Dca2455, Dca2456, Dca2458, Dca2462, Dca24620, Dca24635, Dca24644, Dca24645, Dca24646, Dca24649, Dca24663, Dca24674, Dca24683, Dca24685, Dca24691, Dca24698, Dca24702, Dca24710, Dca24726, Dca24727, Dca24728,
Dca24729, Dca24732, Dca24734, Dca24736, Dca24754, Dca24760, Dca24771, Dca24790, Dca248, Dca24821, Dca24833, Dca24834, Dca24845, Dca24857, Dca24872, Dca24897, Dca249, Dca24905, Dca24912, Dca24916, Dca24942, Dca24952, Dca24956, Dca24957, Dca24978,
Dca24990, Dca24992, Dca250, Dca25003, Dca25028, Dca25039, Dca25051, Dca25060, Dca25084, Dca25087, Dca25095, Dca25111, Dca2512, Dca25125, Dca25134, Dca25136, Dca25141, Dca25152, Dca25160, Dca25172, Dca25205, Dca25210, Dca25214, Dca25221, Dca25251,
Dca25252, Dca25257, Dca25270, Dca2532, Dca25323, Dca25324, Dca25344, Dca25396, Dca25404, Dca25428, Dca25444, Dca25449, Dca25484, Dca25488, Dca25492, Dca25499, Dca2550, Dca25506, Dca25539, Dca25540, Dca25541, Dca25548, Dca25549, Dca25579, Dca25582,
Dca25597, Dca25622, Dca25678, Dca25679, Dca25690, Dca25733, Dca25737, Dca25755, Dca25763, Dca25766, Dca25782, Dca25798, Dca2580, Dca25801, Dca25804, Dca25810, Dca25817, Dca25832, Dca25938, Dca25939, Dca25942, Dca25957, Dca25983, Dca25984, Dca26,
Dca26004, Dca26015, Dca26026, Dca26032, Dca26036, Dca26037, Dca26067, Dca26130, Dca26137, Dca26145, Dca26147, Dca26148, Dca26160, Dca26165, Dca26168, Dca26180, Dca26187, Dca26197, Dca26203, Dca26205, Dca2623, Dca26234, Dca26246, Dca26269, Dca26272,
Dca2628, Dca26297, Dca26306, Dca26311, Dca26312, Dca26314, Dca26341, Dca2636, Dca26361, Dca26374, Dca2639, Dca26416, Dca26433, Dca26441, Dca26477, Dca26547, Dca2657, Dca26592, Dca2660, Dca26618, Dca26619, Dca26650, Dca26662, Dca26665, Dca26710,
Dca26711, Dca26725, Dca26741, Dca26751, Dca26752, Dca26764, Dca26766, Dca26828, Dca26853, Dca26854, Dca26903, Dca26922, Dca26927, Dca26950, Dca26951, Dca2696, Dca26978, Dca27016, Dca2705, Dca27087, Dca2710, Dca27110, Dca27123, Dca27141, Dca27144,
Dca27145, Dca27156, Dca27159, Dca27161, Dca27171, Dca27172, Dca27179, Dca27257, Dca27263, Dca27299, Dca27324, Dca27327, Dca27344, Dca27362, Dca27374, Dca27378, Dca27382, Dca27394, Dca27400, Dca27421, Dca27426, Dca27433, Dca27470, Dca27471, Dca27473,
Dca27501, Dca27512, Dca27532, Dca27585, Dca27595, Dca27596, Dca27599, Dca27601, Dca27612, Dca27614, Dca2764, Dca27642, Dca27654, Dca27670, Dca27683, Dca27688, Dca27693, Dca27697, Dca27711, Dca27739, Dca27742, Dca27748, Dca27758, Dca27770, Dca27789,
Dca2779, Dca27790, Dca27805, Dca27825, Dca27840, Dca27845, Dca27880, Dca27885, Dca27887, Dca2790, Dca2793, Dca27957, Dca27963, Dca27971, Dca27972, Dca27973, Dca27979, Dca28005, Dca28043, Dca28053, Dca28060, Dca28072, Dca28075, Dca28105, Dca28125,
Dca28131, Dca28136, Dca28143, Dca28147, Dca28149, Dca28157, Dca2818, Dca28205, Dca28210, Dca28212, Dca28217, Dca28253, Dca28277, Dca28285, Dca28300, Dca28304, Dca28330, Dca28368, Dca28372, Dca28379, Dca28422, Dca28461, Dca28499, Dca28500, Dca28507,
Dca28512, Dca28547, Dca28565, Dca28576, Dca28583, Dca28589, Dca28591, Dca28597, Dca28654, Dca28674, Dca28679, Dca28680, Dca28684, Dca28689, Dca2870, Dca28717, Dca28748, Dca2877, Dca28785, Dca28799, Dca28809, Dca28812, Dca2883, Dca28831, Dca28838,
Dca28839, Dca28861, Dca28863, Dca28866, Dca28880, Dca2889, Dca28897, Dca28909, Dca28910, Dca28932, Dca28938, Dca28942, Dca28945, Dca28947, Dca28949, Dca28953, Dca28962, Dca2899, Dca2900, Dca29023, Dca29033, Dca29035, Dca29037, Dca29038, Dca29039,
Dca29070, Dca29091, Dca29097, Dca2910, Dca29100, Dca29132, Dca29150, Dca29188, Dca29191, Dca29197, Dca29198, Dca29206, Dca29231, Dca29240, Dca29263, Dca29264, Dca29281, Dca29289, Dca29299, Dca2930, Dca29301, Dca29302, Dca29307, Dca29322, Dca29338,
Dca29375, Dca29406, Dca29412, Dca29415, Dca29440, Dca29442, Dca29466, Dca29480, Dca29481, Dca29494, Dca29499, Dca29502, Dca29513, Dca29523, Dca29548, Dca29557, Dca29566, Dca29587, Dca29643, Dca29648, Dca29649, Dca29745, Dca29747, Dca29748, Dca29749,
Dca29750, Dca29751, Dca29753, Dca29758, Dca29761, Dca29803, Dca29807, Dca29826, Dca29829, Dca29830, Dca29849, Dca29878, Dca29911, Dca29913, Dca29915, Dca29918, Dca29926, Dca29943, Dca29946, Dca2995, Dca29964, Dca29968, Dca29976, Dca29978, Dca2998,
Dca29996, Dca30005, Dca30030, Dca30031, Dca30072, Dca30073, Dca30093, Dca30096, Dca30099, Dca30100, Dca30109, Dca30117, Dca30130, Dca30131, Dca30143, Dca3015, Dca30162, Dca30168, Dca3020, Dca30201, Dca30202, Dca30203, Dca30211, Dca30216, Dca30223,
Dca30244, Dca30255, Dca30256, Dca30259, Dca30268, Dca30297, Dca3030, Dca30352, Dca30371, Dca30372, Dca30384, Dca30444, Dca30448, Dca30490, Dca30495, Dca30496, Dca30499, Dca30502, Dca30531, Dca30555, Dca30589, Dca30592, Dca30597, Dca306, Dca30609,
Dca30616, Dca30639, Dca30654, Dca30655, Dca30659, Dca30661, Dca30663, Dca30676, Dca30687, Dca30695, Dca30743, Dca30758, Dca30762, Dca30763, Dca30809, Dca3081, Dca3082, Dca3083, Dca30876, Dca30878, Dca30885, Dca30894, Dca30895, Dca30896, Dca30897,
Dca30902, Dca30904, Dca30905, Dca30906, Dca30907, Dca30909, Dca30913, Dca30919, Dca30923, Dca30942, Dca30976, Dca3098, Dca30983, Dca30996, Dca31004, Dca31041, Dca31044, Dca3107, Dca31071, Dca31075, Dca31077, Dca3108, Dca31090, Dca31094, Dca31163,
Dca31165, Dca3117, Dca31177, Dca31183, Dca31186, Dca312, Dca3122, Dca3125, Dca31281, Dca31282, Dca31285, Dca31347, Dca3135, Dca31373, Dca3138, Dca31393, Dca31394, Dca31395, Dca31399, Dca31408, Dca31411, Dca31429, Dca31443, Dca31447, Dca31448,
Dca3146, Dca31473, Dca31481, Dca31483, Dca31504, Dca31512, Dca31520, Dca31522, Dca3153, Dca31585, Dca31593, Dca31605, Dca31617, Dca31618, Dca31619, Dca31621, Dca31638, Dca31698, Dca31699, Dca31707, Dca31742, Dca31746, Dca31811, Dca31825, Dca31850,
Dca31867, Dca3189, Dca31909, Dca31951, Dca31980, Dca32, Dca32005, Dca32006, Dca32008, Dca32039, Dca32043, Dca32081, Dca3211, Dca32116, Dca32122, Dca32147, Dca32148, Dca32152, Dca32198, Dca32199, Dca32200, Dca32201, Dca32253, Dca3226, Dca32260,
Dca32285, Dca32288, Dca32303, Dca32313, Dca32381, Dca32386, Dca32403, Dca32439, Dca32442, Dca32443, Dca32451, Dca32456, Dca32460, Dca32503, Dca32523, Dca32524, Dca32527, Dca32531, Dca32538, Dca32540, Dca32542, Dca32554, Dca32557, Dca32562, Dca32568,
Dca32572, Dca32632, Dca32641, Dca3266, Dca32674, Dca32691, Dca32695, Dca32701, Dca32703, Dca32778, Dca32786, Dca32806, Dca32809, Dca32815, Dca32822, Dca32825, Dca32856, Dca3289, Dca32890, Dca32893, Dca32895, Dca32898, Dca32901, Dca32902, Dca32929,
Dca32937, Dca32940, Dca32969, Dca33030, Dca33031, Dca33046, Dca33056, Dca3310, Dca33126, Dca33132, Dca33134, Dca33143, Dca33164, Dca33179, Dca33192, Dca33214, Dca33232, Dca33248, Dca33293, Dca33297, Dca33299, Dca3332, Dca33329, Dca33341, Dca33389,
Dca3340, Dca33400, Dca33401, Dca33414, Dca33439, Dca33491, Dca33539, Dca3356, Dca33570, Dca3359, Dca33591, Dca33633, Dca33644, Dca33646, Dca33653, Dca33654, Dca33656, Dca3368, Dca33685, Dca33741, Dca33745, Dca33788, Dca33790, Dca33797, Dca33798,
Dca33811, Dca33815, Dca33821, Dca33849, Dca33854, Dca33857, Dca33863, Dca33869, Dca33910, Dca33913, Dca33915, Dca33932, Dca33934, Dca33938, Dca3396, Dca33978, Dca3400, Dca34010, Dca34025, Dca34028, Dca34031, Dca34067, Dca34069, Dca34080, Dca34082,
Dca34118, Dca3414, Dca34142, Dca34149, Dca34150, Dca34169, Dca34192, Dca34199, Dca34235, Dca34237, Dca3428, Dca34281, Dca34285, Dca34302, Dca3431, Dca34317, Dca34323, Dca34340, Dca34350, Dca34375, Dca34382, Dca34384, Dca34390, Dca34397, Dca34398,
Dca34429, Dca34431, Dca34455, Dca34463, Dca34464, Dca34468, Dca34493, Dca34494, Dca34495, Dca34505, Dca34511, Dca34518, Dca34550, Dca34559, Dca3458, Dca34582, Dca34593, Dca3463, Dca34633, Dca34650, Dca34663, Dca34666, Dca34672, Dca34684, Dca34721,
Dca34739, Dca3475, Dca34795, Dca34799, Dca34801, Dca34815, Dca34818, Dca34823, Dca34833, Dca34872, Dca34879, Dca34893, Dca3491, Dca34914, Dca34946, Dca34950, Dca34951, Dca34968, Dca34989, Dca34995, Dca35004, Dca35011, Dca35013, Dca35060, Dca35063,
Dca35066, Dca35069, Dca35071, Dca35083, Dca35086, Dca35096, Dca35105, Dca35110, Dca3515, Dca35164, Dca35206, Dca35219, Dca35240, Dca35245, Dca35250, Dca35260, Dca35284, Dca35291, Dca35344, Dca35366, Dca35373, Dca35400, Dca35414, Dca35483, Dca35497,
Dca35547, Dca3557, Dca35570, Dca35572, Dca35594, Dca35602, Dca35620, Dca35633, Dca35647, Dca35656, Dca35658, Dca35671, Dca35682, Dca35697, Dca3570, Dca35700, Dca35702, Dca35742, Dca35768, Dca35786, Dca3579, Dca3580, Dca35816, Dca35834, Dca35848,
Dca35894, Dca359, Dca35900, Dca35902, Dca35915, Dca35918, Dca35921, Dca35928, Dca35938, Dca35989, Dca35994, Dca36037, Dca3604, Dca36040, Dca3605, Dca36050, Dca36067, Dca36070, Dca36087, Dca36110, Dca36125, Dca36131, Dca36141, Dca36142, Dca36146,
Dca36149, Dca36166, Dca36168, Dca36177, Dca36179, Dca36189, Dca36202, Dca36203, Dca3623, Dca36234, Dca36238, Dca36249, Dca36250, Dca36251, Dca36253, Dca36267, Dca36268, Dca36271, Dca36272, Dca36283, Dca36289, Dca36298, Dca36305, Dca3631, Dca36322,
Dca36341, Dca36363, Dca36369, Dca36378, Dca36403, Dca36411, Dca36412, Dca36442, Dca36445, Dca36452, Dca36462, Dca36491, Dca36515, Dca36528, Dca36529, Dca36533, Dca36557, Dca36561, Dca36566, Dca36596, Dca36597, Dca36601, Dca36607, Dca36610, Dca36612,
Dca36617, Dca36642, Dca36659, Dca36671, Dca36675, Dca36698, Dca36710, Dca36711, Dca36743, Dca36745, Dca36778, Dca36787, Dca36790, Dca36794, Dca36801, Dca36806, Dca36815, Dca36856, Dca36859, Dca36863, Dca36881, Dca36905, Dca36917, Dca3692, Dca36924,
Dca36936, Dca36966, Dca36972, Dca36978, Dca37011, Dca37038, Dca37064, Dca37078, Dca37091, Dca37093, Dca37120, Dca37143, Dca37150, Dca37159, Dca37186, Dca37192, Dca37202, Dca3722, Dca37220, Dca37227, Dca37245, Dca37254, Dca3726, Dca37277, Dca3728,
Dca37304, Dca37322, Dca37334, Dca37348, Dca37400, Dca37419, Dca37427, Dca37467, Dca3750, Dca37504, Dca37507, Dca37514, Dca37530, Dca37541, Dca37555, Dca37566, Dca37568, Dca37585, Dca37600, Dca37602, Dca37603, Dca37619, Dca37622, Dca37629, Dca37633
